Organism: Homo sapiens

Predicted complexes listed under this subunit:
- [this subunit], COG7 [hu.MAP3]
- [this subunit], CCDC40 [hu.MAP2]
- [this subunit], HOMER1 [hu.MAP3]
- PSMD9, [this subunit], CCDC40 [hu.MAP3]
- [this subunit], UNC13B, CCDC40 [hu.MAP3]
- [this subunit], CCDC40, CACYBP [hu.MAP3]
- [this subunit], MYPN, HOMER1, HOMER2 [hu.MAP3]
- [this subunit], HOMER1, SPTBN4, HOMER2 [hu.MAP]
- [this subunit], HOMER1, HOMER2, HOMER3 [hu.MAP3]
- [this subunit], UNC13B, CCDC40, ANKRD26 [hu.MAP2]
- PSMD9, [this subunit], UNC13B, CCDC40, ANKRD26 [hu.MAP3]
- [this subunit], UNC13B, CCDC40, DIRAS2, ANKRD26 [hu.MAP2]
- [this subunit], FRYL, FRY, HOMER1, HOMER2, HOMER3 [hu.MAP3]
- [this subunit], FRYL, HOMER1, LMAN2L, SPTBN4, HOMER2 [hu.MAP]
- [this subunit], FRYL, HOMER1, SPTBN4, HOMER2, HOMER3 [hu.MAP2]
- [this subunit], FRYL, FRY, MYPN, HOMER1, CEP192, SOX17, HOMER2, HOMER3 [hu.MAP3]
- [this subunit], SFT2D2, XCL1, SPOPL, MYPN, HOMER1, SOX17, HOMER2, HOMER3 [hu.MAP3]
- [this subunit], ANTXR2, HOMER1, EHBP1, SPAG5, SPTBN4, HOMER2, HOMER3, IFT57 [hu.MAP2]
- [this subunit], CD40, COG7, ATP7A, COG2, COG1, COG3, COG8, COG4, COG5, COG6 [hu.MAP3]

Subunit: TRAF5